Gut microbiome atlas model msp_1433: genome-scale metabolic model of unclassified Ruminococcaceae (metagenomic species pangenome msp_1433)
An automatically built model of a metagenomic species pangenome from the Human Gut Microbiome Atlas. It has no gene rules.

The model has 912 reactions, 951 metabolites and 0 genes. Metabolites by compartment: cytosol 830, boundary 120, extracellularC 1.
The model file names no subsystems; reactions are grouped by the subsystem or pathway that their identifiers have in BiGG, VMH, KEGG or MetaCyc, so a group may be only a fragment of its pathway.

Subsystems (reactions, genes):
- Reactions with no subsystem: 249, 0
- Transport: 131, 0
- Exchange and demand reactions: 112, 0
- Purine metabolism: 31, 0
- Cysteine and methionine metabolism: 31, 0
- Pyrimidine metabolism: 28, 0
- Fatty acid biosynthesis: 19, 0
- Glycolysis / Gluconeogenesis: 15, 0
- Porphyrin and chlorophyll metabolism: 14, 0
- Terpenoid backbone biosynthesis: 14, 0
- Aminoacyl-tRNA biosynthesis: 14, 0
- Glycine, serine and threonine metabolism: 13, 0
- Alanine, aspartate and glutamate metabolism: 11, 0
- Phenylalanine, tyrosine and tryptophan biosynthesis: 10, 0
- Lysine biosynthesis: 10, 0
- Peptidoglycan biosynthesis: 10, 0
- Drug metabolism - other enzymes: 10, 0
- Starch and sucrose metabolism: 8, 0
- Galactose metabolism: 8, 0
- Arginine and proline metabolism: 8, 0
- One carbon pool by folate: 8, 0
- Amino sugar and nucleotide sugar metabolism: 7, 0
- Thiamine metabolism: 7, 0
- Pyruvate metabolism: 6, 0
- Glycerolipid metabolism: 6, 0
- Glycerophospholipid metabolism: 6, 0
- Pantothenate and CoA biosynthesis: 5, 0
- Nicotinate and nicotinamide metabolism: 5, 0
- Glyoxylate and dicarboxylate metabolism: 5, 0
- Butanoate metabolism: 5, 0
- Selenocompound metabolism: 5, 0
- Methane metabolism: 4, 0
- Pentose phosphate pathway: 4, 0
- Primary bile acid biosynthesis: 4, 0
- Riboflavin metabolism: 3, 0
- Vitamin B6 metabolism: 3, 0
- D-Glutamine and D-glutamate metabolism: 3, 0
- Streptomycin biosynthesis: 3, 0
- Citrate cycle (TCA cycle): 3, 0
- Propanoate metabolism: 3, 0
- Folate biosynthesis: 3, 0
- Nitrotoluene degradation: 3, 0
- Nitrogen metabolism: 2, 0
- Phenylalanine metabolism: 2, 0
- Taurine and hypotaurine metabolism: 2, 0
- C5-Branched dibasic acid metabolism: 2, 0
- D-Alanine metabolism: 2, 0
- Synthesis and degradation of ketone bodies: 2, 0
- Lysine degradation: 2, 0
- Glutathione metabolism: 2, 0
- Carbon fixation in photosynthetic organisms: 2, 0
- Biotin metabolism: 2, 0
- Inositol phosphate metabolism: 2, 0
- Aminobenzoate degradation: 2, 0
- Fructose and mannose metabolism: 2, 0
- Benzoate degradation: 2, 0
- Histidine metabolism: 2, 0
- Butirosin and neomycin biosynthesis: 2, 0
- Naphthalene degradation: 2, 0
- tetrahydropteridine recycling: 2, 0
- Fatty Acid Degradation: 2, 0
- Chloroalkane and chloroalkene degradation: 2, 0
- (aminomethyl)phosphonate degradation: 1, 0
- superoxide radicals degradation: 1, 0
- Carbon fixation pathways in prokaryotes: 1, 0
- Sulfur metabolism: 1, 0
- S-methyl-5-thio-alpha-D-ribose 1-phosphate degradation II: 1, 0
- Ubiquinone and other terpenoid-quinone biosynthesis: 1, 0
- Valine, leucine and isoleucine biosynthesis: 1, 0
- Pentose and glucuronate interconversions: 1, 0
- sedoheptulose bisphosphate bypass: 1, 0
- L-lysine biosynthesis I: 1, 0
- Phosphonate and phosphinate metabolism: 1, 0
- D-Arginine and D-ornithine metabolism: 1, 0
- Tyrosine metabolism: 1, 0
- Biosynthesis of ansamycins: 1, 0
- Metabolism of xenobiotics by cytochrome P450: 1, 0
- S-adenosyl-L-methionine cycle I: 1, 0
- Ether lipid metabolism: 1, 0
- Penicillin and cephalosporin biosynthesis: 1, 0
- UREA CYCLE: 1, 0
- Ascorbate and aldarate metabolism: 1, 0
- Biosynthesis of unsaturated fatty acids: 1, 0
- superpathway of phospholipid biosynthesis I (bacteria): 1, 0
- fructoselysine and psicoselysine degradation: 1, 0
- ATP biosynthesis: 1, 0
- L-leucine degradation I: 1, 0

Biomass reaction Biomass_Bacteria: 54.613 H2O + 59.98 ATP + 0.001787 NAD + 4.5e-05 NADH + 0.000335 NADPH + 0.000112 NADP + 0.000168 CoA + 0.01128 NH3 + 0.000223 FAD + 0.000223 Pyridoxal phosphate + 0.000223 S-Adenosyl-L-methionine + 0.000279 Acetyl-CoA + 0.2557 L-Glutamate + 0.000223 Heme + 0.003008 Mn2+ + 0.5953 Glycine + 0.003008 Zn2+ + 0.4991 L-Alanine + 0.2091 GTP + 0.3334 L-Lysine + 0.2342 L-Aspartate + 0.000223 GSH + 0.00376 Sulfate + 0.2874 L-Arginine + 0.1298 CTP + 0.2557 L-Glutamine + 0.2097 L-Serine + 0.000223 TPP + 0.003008 Cu2+ + 0.1493 L-Methionine + 0.1401 UTP + 0.004512 Ca2+ + 0.05523 L-Tryptophan + 0.18 L-Phenylalanine + 0.134 L-Tyrosine + 3.1e-05 Malonyl-CoA + 9.8e-05 Succinyl-CoA + 0.08899 L-Cysteine + 0.000223 Tetrahydrofolate + 0.004512 Cl- + 0.4378 L-Leucine + 0.02481 dATP + 0.03327 Putrescine + 0.0921 L-Histidine + 0.000223 5-10-Methylenetetrahydrofolate + 0.2148 L-Proline + 0.2342 L-Asparagine + 0.003008 Co2+ + 0.4119 L-Valine + 0.2465 L-Threonine + 0.000223 10-Formyltetrahydrofolate + 0.000223 Chorismate + 0.000223 Riboflavin + 0.02561 dGTP + 0.007519 Mg + 0.006744 Spermidine + 0.2823 L-Isoleucine + 0.000223 5-Methyltetrahydrofolate + 0.02561 dCTP + 0.02481 TTP + 0.000223 Siroheme + 5.5e-05 Bactoprenyl diphosphate + 0.006767 Fe2+ + 0.006767 fe3 + 0.001345 two linked disacharide tripeptide murein units (uncrosslinked, middle of chain) + 0.000605 two disacharide linked murein units, tripeptide crosslinked tetrapeptide (A2pm->D-ala) (middle of chain) + 0.005381 two linked disacharide tetrapeptide murein units (uncrosslinked, middle of chain) + 0.005448 two disacharide linked murein units, tetrapeptide corsslinked tetrapeptide (A2pm->D-ala) (middle of chain) + 0.000673 three disacharide linked murein units (tetrapeptide crosslinked tetrapeptide (A2pm->D-ala) & tetrapeptide corsslinked tetrapeptide (A2pm->D-ala)) (middle of chain) => 59.81 ADP + 58.8062 Phosphate + 0.7498 PPi + 59.81 H+ + Biomass